3-deoxy-D-manno-octulosonate biosynthesis in Flavilitoribacter nigricans DSM 23189 = NBRC 102662

Class: Carbohydrate biosynthesis. Proteins placed by automatic annotation (unreviewed entries).

Sub-pathway: 3-deoxy-D-manno-octulosonate from D-ribulose 5-phosphate
Step 2 of 3: 3-deoxy-8-phosphooctulonate synthase (EC 2.5.1.55). Genes: CRP01_18540 (A0A2D0N9H6)
  D-arabinose 5-phosphate + phosphoenolpyruvate + H2O = 3-deoxy-alpha-D-manno-2-octulosonate-8-phosphate + phosphate [RHEA:14053]
